L-valine biosynthesis in Streptomyces dysideae

Class: Amino-acid biosynthesis. Proteins placed by automatic annotation (unreviewed entries).

Sub-pathway: L-valine from pyruvate
Step 1 of 4: acetolactate synthase (EC 2.2.1.6). Genes: AQJ91_28205 (A0A101UW71), AQJ91_28200 (A0A117RZJ9)
  2 pyruvate + H(+) = (2S)-2-acetolactate + CO2 [RHEA:25249]
Step 2 of 4: ketol-acid reductoisomerase (NADP(+)) (EC 1.1.1.86); ketol-acid reductoisomerase [NAD(P)(+)] (EC 1.1.1.383). Genes: ilvC (AQJ91_28195, A0A101UW67)
  (2R)-2,3-dihydroxy-3-methylbutanoate + NADP(+) = (2S)-2-acetolactate + NADPH + H(+) [RHEA:22068]
  (2R,3R)-2,3-dihydroxy-3-methylpentanoate + NADP(+) = (S)-2-ethyl-2-hydroxy-3-oxobutanoate + NADPH + H(+) [RHEA:13493]
Step 3 of 4: dihydroxy-acid dehydratase (EC 4.2.1.9). Genes: ilvD (AQJ91_31425, A0A101UV22)
  (2R)-2,3-dihydroxy-3-methylbutanoate = 3-methyl-2-oxobutanoate + H2O [RHEA:24809]
  (2R,3R)-2,3-dihydroxy-3-methylpentanoate = (S)-3-methyl-2-oxopentanoate + H2O [RHEA:27694]
Step 4 of 4: branched-chain-amino-acid transaminase (EC 2.6.1.42). Genes: AQJ91_28130 (A0A101UW62)
  L-isoleucine + 2-oxoglutarate = (S)-3-methyl-2-oxopentanoate + L-glutamate [RHEA:24801]
  L-leucine + 2-oxoglutarate = 4-methyl-2-oxopentanoate + L-glutamate [RHEA:18321]
  L-valine + 2-oxoglutarate = 3-methyl-2-oxobutanoate + L-glutamate [RHEA:24813]
